Glycolysis / Gluconeogenesis - Yersinia massiliensis
KEGG pathway yma00010
Organism: Yersinia massiliensis (Prokaryotes > Bacteria > Enterobacteria > Yersinia)
Derived from the reference map by orthology, which does not show that the pathway is active here.
Class: Metabolism > Carbohydrate metabolism

[Glycolysis (Embden-Meyerhof pathway), glucose => pyruvate (module M00001, complete in this genome)]
1. alpha-D-Glucose => alpha-D-Glucose 6-phosphate. ATP + alpha-D-Glucose <=> ADP + alpha-D-Glucose 6-phosphate (R01786, EC 2.7.1.2). Catalysed by glucokinase: DA391_06570.
2. alpha-D-Glucose 6-phosphate <=> D-Fructose 6-phosphate (R13199, EC 5.3.1.9). Catalysed by glucose-6-phosphate isomerase: DA391_01510.
3. D-Fructose 6-phosphate => D-Fructose 1,6-bisphosphate. ATP + D-Fructose 6-phosphate <=> ADP + D-Fructose 1,6-bisphosphate (R00756, EC 2.7.1.11). Catalysed by 6-phosphofructokinase 1: pfkA (DA391_22410).
4. D-Fructose 1,6-bisphosphate <=> Glycerone phosphate + D-Glyceraldehyde 3-phosphate (R01068, EC 4.1.2.13). Catalysed by fructose-bisphosphate aldolase, class II: DA391_04310.
5. Glycerone phosphate <=> D-Glyceraldehyde 3-phosphate. D-Glyceraldehyde 3-phosphate <=> Glycerone phosphate (R01015, EC 5.3.1.1). Catalysed by triosephosphate isomerase (TIM): DA391_22395.
6. D-Glyceraldehyde 3-phosphate <=> 3-Phospho-D-glyceroyl phosphate. D-Glyceraldehyde 3-phosphate + Orthophosphate + NAD+ <=> 3-Phospho-D-glyceroyl phosphate + NADH + H+ (R01061, EC 1.2.1.12). Catalysed by glyceraldehyde 3-phosphate dehydrogenase (phosphorylating): DA391_10625.
7. 3-Phospho-D-glyceroyl phosphate <=> 3-Phospho-D-glycerate. ATP + 3-Phospho-D-glycerate <=> ADP + 3-Phospho-D-glyceroyl phosphate (R01512, EC 2.7.2.3). Catalysed by phosphoglycerate kinase: DA391_04305.
8. 3-Phospho-D-glycerate <=> 2-Phospho-D-glycerate. 2-Phospho-D-glycerate <=> 3-Phospho-D-glycerate (R01518, EC 5.4.2.11, 5.4.2.12). Catalysed by 2,3-bisphosphoglycerate-dependent phosphoglycerate mutase: DA391_15470; 2,3-bisphosphoglycerate-independent phosphoglycerate mutase: DA391_22470; 2,3-bisphosphoglycerate-dependent phosphoglycerate mutase: DA391_19080.
9. 2-Phospho-D-glycerate <=> Phosphoenolpyruvate. 2-Phospho-D-glycerate <=> Phosphoenolpyruvate + H2O (R00658, EC 4.2.1.11). Catalysed by enolase 1/2/3: DA391_18290.
10. Phosphoenolpyruvate => Pyruvate. ATP + Pyruvate <=> ADP + Phosphoenolpyruvate (R00200, EC 2.7.1.40). Catalysed by pyruvate kinase: DA391_11905, pyk (DA391_12180).

[Gluconeogenesis, oxaloacetate => fructose-6P (module M00003, complete in this genome)]
1. Oxaloacetate => Phosphoenolpyruvate. ATP + Oxaloacetate <=> ADP + Phosphoenolpyruvate + CO2 (R00341, EC 4.1.1.49). Catalysed by phosphoenolpyruvate carboxykinase (ATP): pckA (DA391_00855).
2. Phosphoenolpyruvate <=> 2-Phospho-D-glycerate. Reaction R00658 (DA391_18290), as in step 9 of module M00001.
3. 2-Phospho-D-glycerate <=> 3-Phospho-D-glycerate. Reaction R01518 (DA391_15470, DA391_22470, DA391_19080), as in step 8 of module M00001.
4. 3-Phospho-D-glycerate <=> 3-Phospho-D-glyceroyl phosphate. Reaction R01512 (DA391_04305), as in step 7 of module M00001.
5. 3-Phospho-D-glyceroyl phosphate <=> D-Glyceraldehyde 3-phosphate. Reaction R01061 (DA391_10625), as in step 6 of module M00001.
6. D-Glyceraldehyde 3-phosphate <=> Glycerone phosphate. Reaction R01015 (DA391_22395), as in step 5 of module M00001.
7. Glycerone phosphate + D-Glyceraldehyde 3-phosphate <=> D-Fructose 1,6-bisphosphate. Reaction R01068 (DA391_04310), as in step 4 of module M00001.
8. D-Fructose 1,6-bisphosphate => D-Fructose 6-phosphate. D-Fructose 1,6-bisphosphate + H2O <=> D-Fructose 6-phosphate + Orthophosphate (R00762, EC 3.1.3.11). Catalysed by fructose-1,6-bisphosphatase II: glpX (DA391_22295); fructose-1,6-bisphosphatase I: DA391_19955.

[Pyruvate oxidation, pyruvate => acetyl-CoA (module M00307, complete in this genome)]
1. Pyruvate + Thiamin diphosphate => 2-(alpha-Hydroxyethyl)thiamine diphosphate. Pyruvate + Thiamin diphosphate <=> 2-(alpha-Hydroxyethyl)thiamine diphosphate + CO2 (R00014, EC 1.2.4.1). Catalysed by pyruvate dehydrogenase E1 component: aceE (DA391_18530).
2. 2-(alpha-Hydroxyethyl)thiamine diphosphate + Enzyme N6-(lipoyl)lysine <=> [Dihydrolipoyllysine-residue acetyltransferase] S-acetyldihydrolipoyllysine + Thiamin diphosphate (R03270, EC 1.2.4.1). Catalysed by pyruvate dehydrogenase E1 component: aceE.
3. [Dihydrolipoyllysine-residue acetyltransferase] S-acetyldihydrolipoyllysine <=> Acetyl-CoA + Enzyme N6-(dihydrolipoyl)lysine. Acetyl-CoA + Enzyme N6-(dihydrolipoyl)lysine <=> CoA + [Dihydrolipoyllysine-residue acetyltransferase] S-acetyldihydrolipoyllysine (R02569, EC 2.3.1.12). Catalysed by pyruvate dehydrogenase E2 component (dihydrolipoyllysine-residue acetyltransferase): DA391_18525.
  Alternative to steps 1-3: Pyruvate => Acetyl-CoA. Pyruvate + CoA + NAD+ <=> Acetyl-CoA + CO2 + NADH + H+ (R00209, EC 1.2.1.104). Catalysed by pyruvate dehydrogenase E1 component: aceE; dihydrolipoyl dehydrogenase: lpdA (DA391_18520), DA391_22230; pyruvate dehydrogenase E2 component (dihydrolipoyllysine-residue acetyltransferase): DA391_18525. Alternatively: 2 Reduced ferredoxin + Acetyl-CoA + CO2 + 2 H+ <=> 2 Oxidized ferredoxin + Pyruvate + CoA (R01196, EC 1.2.7.1). Catalysed by pyruvate-ferredoxin/flavodoxin oxidoreductase: nifJ (DA391_11590). Alternatively: Pyruvate + CoA + Oxidized flavodoxin <=> Acetyl-CoA + CO2 + Reduced flavodoxin (R10866, EC 1.2.8.1). Catalysed by pyruvate-ferredoxin/flavodoxin oxidoreductase: nifJ.
4. Enzyme N6-(dihydrolipoyl)lysine <=> Enzyme N6-(lipoyl)lysine. Enzyme N6-(dihydrolipoyl)lysine + NAD+ <=> Enzyme N6-(lipoyl)lysine + NADH + H+ (R07618, EC 1.8.1.4). Catalysed by dihydrolipoyl dehydrogenase: lpdA, DA391_22230.

[Further reactions]
  alpha-D-Glucose <=> beta-D-Glucose (R01602, EC 5.1.3.3). Catalysed by aldose 1-epimerase: galM (DA391_15460).
  beta-D-Glucose => beta-D-Glucose 6-phosphate. ATP + beta-D-Glucose <=> ADP + beta-D-Glucose 6-phosphate (R01600, EC 2.7.1.2). Catalysed by glucokinase: DA391_06570.
  alpha-D-Glucose 6-phosphate <=> beta-D-Glucose 6-phosphate (R02739, EC 5.1.3.15, 5.3.1.9). Catalysed by glucose-6-phosphate 1-epimerase: DA391_10610; glucose-6-phosphate isomerase: DA391_01510.
  alpha-D-Glucose 6-phosphate <=> beta-D-Fructose 6-phosphate (R02740, EC 5.3.1.9). Catalysed by glucose-6-phosphate isomerase: DA391_01510.
  Pyruvate <=> Phosphoenolpyruvate. ATP + Pyruvate + H2O <=> AMP + Phosphoenolpyruvate + Orthophosphate (R00199, EC 2.7.9.2). Catalysed by pyruvate, water dikinase: DA391_11975.
  Acetate => Acetyl-CoA. ATP + Acetate + CoA <=> AMP + Diphosphate + Acetyl-CoA (R00235, EC 6.2.1.1). Catalysed by acetyl-CoA synthetase: acs (DA391_21240).
  Ethanol <=> Acetaldehyde. Ethanol + NADP+ <=> Acetaldehyde + NADPH + H+ (R00746, EC 1.1.1.2). Catalysed by alcohol dehydrogenase (NADP+): DA391_02285.
  Ethanol <=> Acetaldehyde. Ethanol + NAD+ <=> Acetaldehyde + NADH + H+ (R00754, EC 1.1.1.1). Catalysed by S-(hydroxymethyl)glutathione dehydrogenase / alcohol dehydrogenase: DA391_07650; acetaldehyde dehydrogenase / alcohol dehydrogenase: DA391_10745; alcohol dehydrogenase: fucO (DA391_19160).
  D-Glucose 1-phosphate => alpha-D-Glucose. D-Glucose 1-phosphate + H2O <=> alpha-D-Glucose + Orthophosphate (R00947, EC 3.1.3.10). Catalysed by glucose-1-phosphatase: DA391_07035; glucose-1-phosphatase: DA391_22765.
  D-Glucose 1-phosphate <=> alpha-D-Glucose 6-phosphate (R00959, EC 5.4.2.2). Catalysed by phosphoglucomutase: DA391_15715.
  D-Glucose => alpha-D-Glucose 6-phosphate. Protein N(pi)-phospho-L-histidine + D-Glucose <=> Protein histidine + alpha-D-Glucose 6-phosphate (R02738, EC 2.7.1.199). Catalysed by sugar PTS system EIIA component: DA391_06430; glucose PTS system EIICB or EIICBA component: DA391_13485; maltose/glucose PTS system EIICB component: DA391_11175, DA391_13795.
  Salicin => Salicin 6-phosphate. Protein N(pi)-phospho-L-histidine + Salicin <=> Protein histidine + Salicin 6-phosphate (R04394, EC 2.7.1.-). Catalysed by beta-glucoside (arbutin/salicin/cellobiose) PTS system EIICB component: DA391_06760; sugar PTS system EIIA component: DA391_06430.
  Salicin 6-phosphate => beta-D-Glucose 6-phosphate. Salicin 6-phosphate + H2O <=> Salicyl alcohol + beta-D-Glucose 6-phosphate (R05134, EC 3.2.1.86). Catalysed by 6-phospho-beta-glucosidase: DA391_01000; 6-phospho-beta-glucosidase: DA391_06635, DA391_06765, DA391_11595, DA391_12940, DA391_14990.
  Arbutin => Arbutin 6-phosphate. Protein N(pi)-phospho-L-histidine + Arbutin <=> Protein histidine + Arbutin 6-phosphate (R05132, EC 2.7.1.-). Catalysed by beta-glucoside (arbutin/salicin/cellobiose) PTS system EIICB component: DA391_06760; sugar PTS system EIIA component: DA391_06430.
  Arbutin 6-phosphate => beta-D-Glucose 6-phosphate. Arbutin 6-phosphate + H2O <=> Hydroquinone + beta-D-Glucose 6-phosphate (R05133, EC 3.2.1.86). Catalysed by 6-phospho-beta-glucosidase: DA391_01000; 6-phospho-beta-glucosidase: DA391_06635, DA391_06765, DA391_11595, DA391_12940, DA391_14990.

[Modules complete in this genome]
  Glycolysis, core module involving three-carbon compounds (M00002)
  Gluconeogenesis, oxaloacetate => fructose-6P (M00003)
  Glycolysis (Embden-Meyerhof pathway), glucose => pyruvate (M00001)
  Pyruvate oxidation, pyruvate => acetyl-CoA (M00307)
